One subsystem of Gut microbiome atlas model msp_1407, a genome-scale metabolic model of unclassified Lachnospiraceae (metagenomic species pangenome msp_1407): 6 reactions.
The model file names no subsystems; reactions are grouped by the subsystem or pathway that their identifiers have in BiGG, VMH, KEGG or MetaCyc, so a group may be only a fragment of its pathway.

- NADPH + H+ + Glycerone-phosphate → NADP + Glycerol-3-phosphate in the cytosol. sn-Glycerol-3-phosphate:NADP+ 2-oxidoreductase (EC 1.1.1.261, 1.1.1.94), no gene assigned.
- CTP + Glycerol-3-phosphate ⇌ PPi + CDPglycerol in the cytosol. CTP:sn-glycerol-3-phosphate cytidylyltransferase (EC 2.7.7.39), no gene assigned.
- CTP + 1,2-diacyl-sn-glycerol 3-phosphate ⇌ PPi + CDP-diacylglycerol in the cytosol. CTP:phosphatidate cytidyltransferase (EC 2.7.7.41), no gene assigned.
- H2O + Phosphatidylglycerophosphate → Phosphate + H+ + Phosphatidylglycerol in the cytosol. Phosphatidylglycerophosphate phosphohydrolase (EC 3.1.3.27), no gene assigned.
- 2 Phosphatidylglycerol ⇌ Glycerol + Cardiolipin in the cytosol. cardiolipin synthase (EC 2.7.8.-), no gene assigned.
- H+ + ps_BS → CO2 + Phosphatidylethanolamine in the cytosol. Phsophatidyl-L-serine carboxy-lyase (EC 4.1.1.65), no gene assigned.

Subsystem: Glycerophospholipid metabolism